Organism: Mus musculus (translated from human by orthology)

Regulation collected from pathway and interaction resources:
1. Ar (Androgen receptor) regulates transcription of [this gene product] [HTRIdb; PMID 20610535]
2. Nr1i2 (Nuclear receptor subfamily 1 group I member 2) induces transcription of [this gene product] [HTRI, HTRIdb, DoRothEA confidence D; PMID 19129222]
3. Znf263 (Zinc finger protein 263) regulates transcription of [this gene product] [PAZAR, ReMap, DoRothEA confidence B; PMID 19887448]

Target: Myt1l
Identifier: P97500
Protein name: Myelin transcription factor 1-like protein